Selenocompound metabolism - Qipengyuania gelatinilytica
KEGG pathway qge00450
Organism: Qipengyuania gelatinilytica (Prokaryotes > Bacteria > Alphaproteobacteria > Qipengyuania)
The steps and any description are KEGG's general ones. This genome's genes are matched to them by orthology.
Class: Metabolism > Metabolism of other amino acids

[Reactions]
- L-Selenocysteine => L-Alanine + Hydrogen selenide. L-Selenocysteine + Reduced acceptor <=> Hydrogen selenide + L-Alanine + Acceptor (R03599, EC 4.4.1.16). Catalysed by cysteine desulfurase / selenocysteine lyase: K3136_08335.
- Selenate => Adenylyl selenate. ATP + Selenate <=> Diphosphate + Adenylyl selenate (R04929, EC 2.7.7.4). Catalysed by bifunctional enzyme CysN/CysC: cysN (K3136_12350); sulfate adenylyltransferase subunit 2: cysD (K3136_12345).
- L-Selenocystathionine => Selenohomocysteine. L-Selenocystathionine + H2O <=> Selenohomocysteine + Ammonia + Pyruvate (R04941, EC 4.4.1.13). Catalysed by cysteine-S-conjugate beta-lyase: metC (K3136_04980).
- Selenohomocysteine => L-Selenomethionine. Selenohomocysteine + 5-Methyltetrahydropteroyltri-L-glutamate <=> L-Selenomethionine + Tetrahydropteroyltri-L-glutamate (R09365, EC 2.1.1.13). Catalysed by 5-methyltetrahydrofolate--homocysteine methyltransferase: metH (K3136_10865).
- L-Selenomethionine => Methaneselenol. L-Selenomethionine + H2O <=> Methaneselenol + Ammonia + 2-Oxobutanoate (R04770, EC 4.4.1.11). Catalysed by methionine-gamma-lyase: K3136_03880, K3136_10705.
- L-Selenomethionine => Selenomethionyl-tRNA(Met). ATP + L-Selenomethionine + tRNA(Met) <=> AMP + Diphosphate + Selenomethionyl-tRNA(Met) (R04773, EC 6.1.1.10). Catalysed by methionyl-tRNA synthetase: metG (K3136_01460).
- Selenite => Hydrogen selenide. Hydrogen selenide + 3 NADP+ + 3 H2O <=> Selenite + 3 NADPH + 5 H+ (R03596, EC 1.8.1.9). Catalysed by thioredoxin reductase (NADPH): trxB (K3136_13210), K3136_00360.
- Methylselenic acid => Methaneselenol. 2 NADPH + 2 H+ + Methylselenic acid <=> 2 NADP+ + 2 H2O + Methaneselenol (R09372, EC 1.8.1.9). Catalysed by thioredoxin reductase (NADPH): trxB, K3136_00360.
